Transport, extracellular in Paenibacillus pabuli NBRC 13638
Subsystem of EMBL GEMs Paenibacillus pabuli NBRC 13638, a genome-scale metabolic model of Paenibacillus pabuli NBRC 13638. It holds 29 reactions and 29 genes.
The model file names no subsystems; reactions are grouped by the subsystem or pathway that their identifiers have in BiGG, VMH, KEGG or MetaCyc, so a group may be only a fragment of its pathway.

- 4-Aminobutanoate [extracellular space] + H+ [extracellular space] <=> 4-Aminobutanoate [cytosol] + H+ [cytosol]. 4 aminobutyrate reversible transport in via proton symport, encoded by WP_062321284.1.
- Acetaldehyde [extracellular space] <=> Acetaldehyde [cytosol]. Acetaldehyde reversible transport, spontaneous (no gene).
- L-Alanine [extracellular space] + H+ [extracellular space] <=> L-Alanine [cytosol] + H+ [cytosol]. L alanine reversible transport via proton symport, encoded by WP_062322926.1 or WP_062325320.1.
- L-Arginine [extracellular space] + H+ [extracellular space] => L-Arginine [cytosol] + H+ [cytosol]. L arganine reversible transport via proton symport, encoded by WP_062319419.1.
- Benzoate [extracellular space] <=> Benzoate [cytosol]. Benzoate transport (diffusion), spontaneous (no gene).
- 1,5-Diaminopentane [cytosol] + H+ [extracellular space] + L-Lysine [extracellular space] => H+ [cytosol] + L-Lysine [cytosol] + 1,5-Diaminopentane [extracellular space]. Lysine/Cadaverine antiporter, no gene assigned.
- CO2 [extracellular space] <=> CO2 [cytosol]. CO2 transporter via diffusion, spontaneous (no gene).
- Deoxycytidine [extracellular space] + H+ [extracellular space] => Deoxycytidine [cytosol] + H+ [cytosol]. Deoxycytidine transport in via proton symport, encoded by WP_062329232.1.
- ATP [cytosol] + H2O [cytosol] + Deoxyribose [extracellular space] => ADP [cytosol] + H+ [cytosol] + Phosphate [cytosol] + Deoxyribose [cytosol]. Deoxyribose transport via ABC system, encoded by WP_062325304.1 and WP_062325306.1 and WP_062325308.1 and WP_062325310.1.
- Ethanolamine [extracellular space] <=> Ethanolamine [cytosol]. Ethanolamine transport via diffusion  extracellular, no gene assigned.
- L-Fucose [extracellular space] + H+ [extracellular space] <=> L-Fucose [cytosol] + H+ [cytosol]. L-fucose transport via proton symport, no gene assigned.
- D-Glucose [extracellular space] + H+ [extracellular space] => D-Glucose [cytosol] + H+ [cytosol]. D-glucose transport in via proton symport, encoded by WP_062328284.1.
- Glycine [extracellular space] + H+ [extracellular space] <=> Glycine [cytosol] + H+ [cytosol]. Glycine reversible transport via proton symport, encoded by WP_062325320.1 or WP_062327168.1 or WP_062329821.1.
- Guanine [extracellular space] + H+ [extracellular space] => Guanine [cytosol] + H+ [cytosol]. Guanine reversible transport via proton symport, encoded by WP_062329125.1 or WP_062330021.1.
- H2O [extracellular space] <=> H2O [cytosol]. H2O transport via diffusion, spontaneous (no gene).
- Hydrogen sulfide [extracellular space] <=> Hydrogen sulfide [cytosol]. H2St, spontaneous (no gene).
- H+ [extracellular space] + Hypoxanthine [extracellular space] => H+ [cytosol] + Hypoxanthine [cytosol]. Hypoxanthine reversible transport via proton symport, encoded by WP_062329125.1 or WP_062330021.1.
- H+ [extracellular space] + Potassium [extracellular space] => H+ [cytosol] + Potassium [cytosol]. Potassium reversible transport  via proton symport, encoded by WP_062324047.1 or (WP_062324047.1 and WP_062324214.1).
- H+ [extracellular space] + L-Lysine [extracellular space] => H+ [cytosol] + L-Lysine [cytosol]. L lysine reversible transport via proton symport, encoded by WP_062325873.1.
- H+ [extracellular space] + D-Mannose [extracellular space] => H+ [cytosol] + D-Mannose [cytosol]. D mannose transport in via proton symport, encoded by WP_062328284.1.
- Sodium [cytosol] + H+ [extracellular space] => H+ [cytosol] + Sodium [extracellular space]. Sodium proton antiporter  HNA is 11, encoded by WP_053782045.1 or WP_062320117.1 or WP_062321993.1 or WP_062324636.1 or WP_062324638.1 or WP_062324640.1 or WP_062324642.1 or WP_062324644.1.
- Ammonium [extracellular space] <=> Ammonium [cytosol]. Ammonia reversible transport, encoded by WP_062322113.1 or WP_062326804.1 (can also be spontaneous).
- Nitric oxide [extracellular space] <=> Nitric oxide [cytosol]. NO transport (diffusion), no gene assigned.
- O2 [extracellular space] <=> O2 [cytosol]. O2 transport  diffusion, spontaneous (no gene).
- H+ [extracellular space] + Phosphate [extracellular space] <=> H+ [cytosol] + Phosphate [cytosol]. Phosphate reversible transport via symport, encoded by WP_062327049.1.
- H+ [extracellular space] + L-Proline [extracellular space] <=> H+ [cytosol] + L-Proline [cytosol]. L proline reversible transport via proton symport, encoded by WP_062325320.1.
- Spermidine [cytosol] + H+ [extracellular space] => H+ [cytosol] + Spermidine [extracellular space]. Spermidine transport out via proton antiport, encoded by WP_062329004.1.
- H+ [extracellular space] + Thiamin [extracellular space] => H+ [cytosol] + Thiamin [cytosol]. Thiamine transport in via proton symport, no gene assigned.
- H+ [extracellular space] + Uridine [extracellular space] => H+ [cytosol] + Uridine [cytosol]. Uridine transport in via proton symport, encoded by WP_062329232.1.

Genes: WP_062321284.1, WP_062322926.1, WP_062325320.1, WP_062319419.1, WP_062329232.1, WP_062325304.1, WP_062325306.1, WP_062325308.1, WP_062325310.1, WP_062328284.1, WP_062327168.1, WP_062329821.1, WP_062329125.1, WP_062330021.1, WP_062324047.1, WP_062324214.1, WP_062325873.1, WP_053782045.1, WP_062320117.1, WP_062321993.1, WP_062324636.1, WP_062324638.1, WP_062324640.1, WP_062324642.1, WP_062324644.1, WP_062322113.1, WP_062326804.1, WP_062327049.1, WP_062329004.1